Regulon: gene32187-v1.0-hybrid targets
Species: Fragaria vesca
Database: PlantRegMap
Method: promoter motif matches that lie in conserved elements or pass the FunTFBS conservation filter

Targets with a functional binding site (FunTFBS) (84):
gene00692-v1.0-hybrid gene00760-v1.0-hybrid gene00996-v1.0-hybrid gene01787-v1.0-hybrid gene02001-v1.0-hybrid gene03733-v1.0-hybrid gene04264-v1.0-hybrid gene04332-v1.0-hybrid gene05179-v1.0-hybrid gene05967-v1.0-hybrid gene06369-v1.0-hybrid gene08087-v1.0-hybrid gene08109-v1.0-hybrid gene08110-v1.0-hybrid gene08114-v1.0-hybrid gene08223-v1.0-hybrid gene08815-v1.0-hybrid gene08871-v1.0-hybrid gene09617-v1.0-hybrid gene09825-v1.0-hybrid gene09845-v1.0-hybrid gene10293-v1.0-hybrid gene10454-v1.0-hybrid gene10455-v1.0-hybrid gene10501-v1.0-hybrid
gene10757-v1.0-hybrid gene11217-v1.0-hybrid gene11610-v1.0-hybrid gene11639-v1.0-hybrid gene11942-v1.0-hybrid gene12121-v1.0-hybrid gene12345-v1.0-hybrid gene13051-v1.0-hybrid gene13709-v1.0-hybrid gene14128-v1.0-hybrid gene14310-v1.0-hybrid gene14558-v1.0-hybrid gene14825-v1.0-hybrid gene14898-v1.0-hybrid gene15327-v1.0-hybrid gene15486-v1.0-hybrid gene15661-v1.0-hybrid gene17065-v1.0-hybrid gene17313-v1.0-hybrid gene17682-v1.0-hybrid gene18356-v1.0-hybrid gene18511-v1.0-hybrid gene19014-v1.0-hybrid gene19176-v1.0-hybrid gene19198-v1.0-hybrid
gene19642-v1.0-hybrid gene19871-v1.0-hybrid gene20756-v1.0-hybrid gene21587-v1.0-hybrid gene21588-v1.0-hybrid gene21749-v1.0-hybrid gene22045-v1.0-hybrid gene22175-v1.0-hybrid gene22351-v1.0-hybrid gene22564-v1.0-hybrid gene22639-v1.0-hybrid gene23067-v1.0-hybrid gene23178-v1.0-hybrid gene23325-v1.0-hybrid gene23344-v1.0-hybrid gene23561-v1.0-hybrid gene23955-v1.0-hybrid gene24097-v1.0-hybrid gene26043-v1.0-hybrid gene26386-v1.0-hybrid gene26866-v1.0-hybrid gene27565-v1.0-hybrid gene28179-v1.0-hybrid gene29282-v1.0-hybrid gene29305-v1.0-hybrid
gene31013-v1.0-hybrid gene31292-v1.0-hybrid gene31322-v1.0-hybrid gene31568-v1.0-hybrid gene32018-v1.0-hybrid gene32418-v1.0-hybrid gene32449-v1.0-hybrid gene32464-v1.0-hybrid gene34381-v1.0-hybrid

Targets with a motif in a conserved element (202):
gene27737-v1.0-hybrid, gene08465-v1.0-hybrid, gene15693-v1.0-hybrid, gene22124-v1.0-hybrid, gene13592-v1.0-hybrid, gene31666-v1.0-hybrid, gene17951-v1.0-hybrid, gene22812-v1.0-hybrid, gene12812-v1.0-hybrid, gene25544-v1.0-hybrid, gene18098-v1.0-hybrid, gene11739-v1.0-hybrid, gene26183-v1.0-hybrid, gene06004-v1.0-hybrid, gene11215-v1.0-hybrid, gene06658-v1.0-hybrid, gene20037-v1.0-hybrid, gene27827-v1.0-hybrid, gene11442-v1.0-hybrid, gene27939-v1.0-hybrid, gene23492-v1.0-hybrid, gene13391-v1.0-hybrid, gene32353-v1.0-hybrid, gene28189-v1.0-hybrid, gene05863-v1.0-hybrid,
gene23410-v1.0-hybrid, gene19341-v1.0-hybrid, gene26628-v1.0-hybrid, gene26857-v1.0-hybrid, gene14452-v1.0-hybrid, gene00326-v1.0-hybrid, gene19958-v1.0-hybrid, gene09354-v1.0-hybrid, gene32351-v1.0-hybrid, gene26991-v1.0-hybrid, gene30079-v1.0-hybrid, gene12910-v1.0-hybrid, gene05409-v1.0-hybrid, gene10079-v1.0-hybrid, gene08887-v1.0-hybrid, gene18986-v1.0-hybrid, gene29270-v1.0-hybrid, gene17430-v1.0-hybrid, gene22137-v1.0-hybrid, gene01626-v1.0-hybrid, gene32087-v1.0-hybrid, gene32402-v1.0-hybrid, gene03627-v1.0-hybrid, gene29182-v1.0-hybrid, gene05874-v1.0-hybrid,
gene26703-v1.0-hybrid, gene10807-v1.0-hybrid, gene12818-v1.0-hybrid, gene04521-v1.0-hybrid, gene07915-v1.0-hybrid, gene02552-v1.0-hybrid, gene06312-v1.0-hybrid, gene12802-v1.0-hybrid, gene01090-v1.0-hybrid, gene27938-v1.0-hybrid, gene17456-v1.0-hybrid, gene15559-v1.0-hybrid, gene13028-v1.0-hybrid, gene21964-v1.0-hybrid, gene03191-v1.0-hybrid, gene31350-v1.0-hybrid, gene27073-v1.0-hybrid, gene29591-v1.0-hybrid, gene29414-v1.0-hybrid, gene29258-v1.0-hybrid, gene12740-v1.0-hybrid, gene31472-v1.0-hybrid, gene18298-v1.0-hybrid, gene09456-v1.0-hybrid, gene18593-v1.0-hybrid,
gene09615-v1.0-hybrid, gene12222-v1.0-hybrid, gene14319-v1.0-hybrid, gene15542-v1.0-hybrid, gene22493-v1.0-hybrid, gene23877-v1.0-hybrid, gene02506-v1.0-hybrid, gene28027-v1.0-hybrid, gene11652-v1.0-hybrid, gene16584-v1.0-hybrid, gene15102-v1.0-hybrid, gene28545-v1.0-hybrid, gene25700-v1.0-hybrid, gene10726-v1.0-hybrid, gene17333-v1.0-hybrid, gene05850-v1.0-hybrid, gene21295-v1.0-hybrid, gene03564-v1.0-hybrid, gene11231-v1.0-hybrid, gene07981-v1.0-hybrid, gene00922-v1.0-hybrid, gene21370-v1.0-hybrid, gene11594-v1.0-hybrid, gene10152-v1.0-hybrid, gene10992-v1.0-hybrid,
gene21382-v1.0-hybrid, gene20730-v1.0-hybrid, gene15990-v1.0-hybrid, gene08467-v1.0-hybrid, gene08886-v1.0-hybrid, gene18606-v1.0-hybrid, gene03232-v1.0-hybrid, gene14679-v1.0-hybrid, gene29232-v1.0-hybrid, gene29248-v1.0-hybrid, gene02079-v1.0-hybrid, gene27231-v1.0-hybrid, gene35228-v1.0-hybrid, gene17269-v1.0-hybrid, gene30694-v1.0-hybrid, gene24890-v1.0-hybrid, gene20066-v1.0-hybrid, gene19021-v1.0-hybrid, gene00728-v1.0-hybrid, gene13083-v1.0-hybrid, gene05581-v1.0-hybrid, gene07986-v1.0-hybrid, gene11847-v1.0-hybrid, gene31351-v1.0-hybrid, gene05277-v1.0-hybrid,
gene16236-v1.0-hybrid, gene03610-v1.0-hybrid, gene12823-v1.0-hybrid, gene00904-v1.0-hybrid, gene08440-v1.0-hybrid, gene00517-v1.0-hybrid, gene16938-v1.0-hybrid, gene34875-v1.0-hybrid, gene27880-v1.0-hybrid, gene04908-v1.0-hybrid, gene06557-v1.0-hybrid, gene21568-v1.0-hybrid, gene03868-v1.0-hybrid, gene06556-v1.0-hybrid, gene13522-v1.0-hybrid, gene15231-v1.0-hybrid, gene07968-v1.0-hybrid, gene15150-v1.0-hybrid, gene29718-v1.0-hybrid, gene13322-v1.0-hybrid, gene22219-v1.0-hybrid, gene28385-v1.0-hybrid, gene30920-v1.0-hybrid, gene25713-v1.0-hybrid, gene12822-v1.0-hybrid,
gene29292-v1.0-hybrid, gene09575-v1.0-hybrid, gene29786-v1.0-hybrid, gene34476-v1.0-hybrid, gene02101-v1.0-hybrid, gene29293-v1.0-hybrid, gene01618-v1.0-hybrid, gene32691-v1.0-hybrid, gene21196-v1.0-hybrid, gene30689-v1.0-hybrid, gene19966-v1.0-hybrid, gene29716-v1.0-hybrid, gene20900-v1.0-hybrid, gene34056-v1.0-hybrid, gene26546-v1.0-hybrid, gene25655-v1.0-hybrid, gene07768-v1.0-hybrid, gene03221-v1.0-hybrid, gene14944-v1.0-hybrid, gene20468-v1.0-hybrid, gene08617-v1.0-hybrid, gene12376-v1.0-hybrid, gene11772-v1.0-hybrid, gene12700-v1.0-hybrid, gene22093-v1.0-hybrid,
gene14430-v1.0-hybrid, gene25574-v1.0-hybrid, gene32201-v1.0-hybrid, gene26450-v1.0-hybrid, gene13582-v1.0-hybrid, gene08608-v1.0-hybrid, gene13283-v1.0-hybrid, gene24882-v1.0-hybrid, gene23037-v1.0-hybrid, gene18595-v1.0-hybrid, gene15232-v1.0-hybrid, gene10151-v1.0-hybrid, gene00607-v1.0-hybrid, gene30027-v1.0-hybrid, gene03930-v1.0-hybrid, gene07882-v1.0-hybrid, gene23004-v1.0-hybrid, gene10722-v1.0-hybrid, gene12911-v1.0-hybrid, gene06372-v1.0-hybrid, gene10245-v1.0-hybrid, gene01458-v1.0-hybrid, gene21621-v1.0-hybrid, gene14264-v1.0-hybrid, gene09035-v1.0-hybrid,
gene11438-v1.0-hybrid, gene16944-v1.0-hybrid
